XMP biosynthesis via de novo pathway in Cucumis sativus

Class: Purine metabolism. Proteins placed by automatic annotation (unreviewed entries).

Sub-pathway: XMP from IMP
Step 1 of 1: IMP dehydrogenase (EC 1.1.1.205). Genes: Csa_7G239630 (A0A0A0K923)
  IMP + NAD(+) + H2O = XMP + NADH + H(+) [RHEA:11708]
